EMBL GEMs Croceicoccus pelagius Ery9: Anaplerotic Reactions
Organism: Croceicoccus pelagius Ery9
7 reactions and 8 genes.
The model file names no subsystems; reactions are grouped by the subsystem or pathway that their identifiers have in BiGG, VMH, KEGG or MetaCyc, so a group may be only a fragment of its pathway.

1. Isocitrate lyase, EC 4.1.3.1
   Isocitrate → Glyoxylate + Succinate  (cytosol)
   Genes: WP_066761410.1

2. Malate synthase, EC 2.3.3.9
   Acetyl-CoA + Glyoxylate + H2O → CoA + H+ + L-Malate  (cytosol)
   Genes: WP_066763845.1

3. Malic enzyme (NADP), EC 1.1.1.40
   L-Malate + NADP+ → CO2 + NADPH + Pyruvate  (cytosol)
   Genes: WP_066763453.1

4. Inorganic diphosphatase, EC 3.6.1.1
   H2O + Diphosphate → H+ + 2 Phosphate  (cytosol)
   Genes: WP_066764429.1 or WP_066764888.1 or WP_066765175.1

5. Inorganic triphosphatase, EC 3.6.1.25
   H2O + Inorganic triphosphate → H+ + Phosphate + Diphosphate  (cytosol)
   Genes: WP_066764429.1 or WP_066765175.1

6. Phosphoenolpyruvate carboxylase, EC 4.1.1.31
   CO2 + H2O + Phosphoenolpyruvate → H+ + Oxaloacetate + Phosphate  (cytosol)
   Genes: WP_066763869.1

7. Phosphoenolpyruvate carboxykinase, EC 4.1.1.49
   ATP + Oxaloacetate → ADP + CO2 + Phosphoenolpyruvate  (cytosol)
   Genes: WP_066765310.1